Proline degradation in Legionella micdadei ATCC 33218

Genome GCF_000953635.1 (Gammaproteobacteria); 2 of 2 orthologous groups present.

- AdhE, Succinate-semialdehyde dehydrogenase (COG1012; EC 1.2.1.16): LMI_RS00635 (WP_045098082.1, 499 aa), LMI_RS06810 (WP_045099118.1, 455 aa), LMI_RS07255 (WP_045099197.1, 506 aa), LMI_RS08785 (WP_045099469.1, 496 aa)
- PutA, Proline dehydrogenase (COG0506; EC 1.5.5.2): LMI_RS08750 (WP_045099463.1, 1050 aa)
